EMBL GEMs Acidithiobacillus ferrooxidans ATCC 23270: Cell Envelope Biosynthesis
Organism: Acidithiobacillus ferrooxidans ATCC 23270
122 reactions and 38 genes.
The model file names no subsystems; reactions are grouped by the subsystem or pathway that their identifiers have in BiGG, VMH, KEGG or MetaCyc, so a group may be only a fragment of its pathway.

1. 3-oxoacyl-[acyl-carrier-protein] reductase (n-C4:0) (3OAR40), EC 1.1.1.100
   Acetoacetyl-ACP + H+ + Nicotinamide adenine dinucleotide phosphate - reduced <-> (3R)-3-Hydroxyacyl-[acyl-carrier protein] + Nicotinamide adenine dinucleotide phosphate  (cytosol)
   Genes: fabG or AFE_RS00610

2. 3-hydroxyacyl-[acyl-carrier-protein] dehydratase (n-C4:0) (3HAD40), EC 4.2.1.58
   (3R)-3-Hydroxyacyl-[acyl-carrier protein] -> But-2-enoyl-[acyl-carrier protein] + H2O  (cytosol)
   Genes: fabZ

3. Enoyl-[acyl-carrier-protein] reductase (NADH) (n-C4:0) (EAR40x), EC 2.3.1.-
   But-2-enoyl-[acyl-carrier protein] + H+ + Nicotinamide adenine dinucleotide - reduced -> Butyryl-ACP (n-C4:0ACP) + Nicotinamide adenine dinucleotide  (cytosol)
   Genes: AFE_RS01980

4. 3-oxoacyl-[acyl-carrier-protein] synthase (n-C6:0) (3OAS60), EC 2.3.1.86
   Butyryl-ACP (n-C4:0ACP) + H+ + Malonyl-[acyl-carrier protein] -> 3-Oxohexanoyl-[acyl-carrier protein] + Acyl carrier protein + CO2  (cytosol)
   Genes: AFE_RS03760 or fabF

5. 3-oxoacyl-[acyl-carrier-protein] reductase (n-C6:0) (3OAR60), EC 2.3.1.86
   3-Oxohexanoyl-[acyl-carrier protein] + H+ + Nicotinamide adenine dinucleotide phosphate - reduced <-> (R)-3-Hydroxyhexanoyl-[acyl-carrier protein] + Nicotinamide adenine dinucleotide phosphate  (cytosol)
   Genes: fabG or AFE_RS00610

6. 3-hydroxyacyl-[acyl-carrier-protein] dehydratase (n-C6:0) (3HAD60), EC 4.2.1.59
   (R)-3-Hydroxyhexanoyl-[acyl-carrier protein] -> H2O + Trans-Hex-2-enoyl-[acyl-carrier protein]  (cytosol)
   Genes: fabZ

7. Enoyl-[acyl-carrier-protein] reductase (NADH) (n-C6:0) (EAR60x), EC 2.3.1.-
   H+ + Nicotinamide adenine dinucleotide - reduced + Trans-Hex-2-enoyl-[acyl-carrier protein] -> Hexanoyl-ACP (n-C6:0ACP) + Nicotinamide adenine dinucleotide  (cytosol)
   Genes: AFE_RS01980

8. 3-oxoacyl-[acyl-carrier-protein] synthase (n-C8:0) (3OAS80), EC 2.3.1.86
   H+ + Hexanoyl-ACP (n-C6:0ACP) + Malonyl-[acyl-carrier protein] -> 3-Oxooctanoyl-[acyl-carrier protein] + Acyl carrier protein + CO2  (cytosol)
   Genes: AFE_RS03760 or fabF

9. 3-oxoacyl-[acyl-carrier-protein] reductase (n-C8:0) (3OAR80), EC 2.3.1.86
   3-Oxooctanoyl-[acyl-carrier protein] + H+ + Nicotinamide adenine dinucleotide phosphate - reduced <-> (R)-3-Hydroxyoctanoyl-[acyl-carrier protein] + Nicotinamide adenine dinucleotide phosphate  (cytosol)
   Genes: fabG or AFE_RS00610

10. 3-hydroxyacyl-[acyl-carrier-protein] dehydratase (n-C8:0) (3HAD80), EC 4.2.1.59
   (R)-3-Hydroxyoctanoyl-[acyl-carrier protein] -> H2O + Trans-Oct-2-enoyl-[acyl-carrier protein]  (cytosol)
   Genes: fabZ

11. Enoyl-[acyl-carrier-protein] reductase (NADH) (n-C8:0) (EAR80x), EC 2.3.1.-
   H+ + Nicotinamide adenine dinucleotide - reduced + Trans-Oct-2-enoyl-[acyl-carrier protein] -> Nicotinamide adenine dinucleotide + Octanoyl-ACP (n-C8:0ACP)  (cytosol)
   Genes: AFE_RS01980

12. 3-oxoacyl-[acyl-carrier-protein] synthase (n-C10:0) (3OAS100), EC 2.3.1.86
   H+ + Malonyl-[acyl-carrier protein] + Octanoyl-ACP (n-C8:0ACP) -> 3-Oxodecanoyl-[acyl-carrier protein] + Acyl carrier protein + CO2  (cytosol)
   Genes: AFE_RS03760 or fabF

13. 3-oxoacyl-[acyl-carrier-protein] reductase (n-C10:0) (3OAR100), EC 2.3.1.86
   3-Oxodecanoyl-[acyl-carrier protein] + H+ + Nicotinamide adenine dinucleotide phosphate - reduced <-> (R)-3-Hydroxydecanoyl-[acyl-carrier protein] + Nicotinamide adenine dinucleotide phosphate  (cytosol)
   Genes: fabG or AFE_RS00610

14. 3-hydroxyacyl-[acyl-carrier-protein] dehydratase (n-C10:0) (3HAD100), EC 4.2.1.59
   (R)-3-Hydroxydecanoyl-[acyl-carrier protein] -> H2O + Trans-Dec-2-enoyl-[acyl-carrier protein]  (cytosol)
   Genes: fabZ

15. Enoyl-[acyl-carrier-protein] reductase (NADH) (n-C10:0) (EAR100x), EC 2.3.1.-
   H+ + Nicotinamide adenine dinucleotide - reduced + Trans-Dec-2-enoyl-[acyl-carrier protein] -> Decanoyl-ACP (n-C10:0ACP) + Nicotinamide adenine dinucleotide  (cytosol)
   Genes: AFE_RS01980

16. 3-oxoacyl-[acyl-carrier-protein] synthase (n-C12:0) (3OAS120), EC 2.3.1.86
   Decanoyl-ACP (n-C10:0ACP) + H+ + Malonyl-[acyl-carrier protein] -> 3-Oxododecanoyl-[acyl-carrier protein] + Acyl carrier protein + CO2  (cytosol)
   Genes: AFE_RS03760 or fabF

17. 3-oxoacyl-[acyl-carrier-protein] reductase (n-C12:0) (3OAR120), EC 2.3.1.86
   3-Oxododecanoyl-[acyl-carrier protein] + H+ + Nicotinamide adenine dinucleotide phosphate - reduced <-> (R)-3-Hydroxydodecanoyl-[acyl-carrier protein] + Nicotinamide adenine dinucleotide phosphate  (cytosol)
   Genes: fabG or AFE_RS00610

18. 3-hydroxyacyl-[acyl-carrier-protein] dehydratase (n-C12:0) (3HAD120), EC 4.2.1.59
   (R)-3-Hydroxydodecanoyl-[acyl-carrier protein] -> H2O + Trans-Dodec-2-enoyl-[acyl-carrier protein]  (cytosol)
   Genes: fabZ

19. Enoyl-[acyl-carrier-protein] reductase (NADH) (n-C12:0) (EAR120x), EC 2.3.1.-
   H+ + Nicotinamide adenine dinucleotide - reduced + Trans-Dodec-2-enoyl-[acyl-carrier protein] -> Dodecanoyl-ACP (n-C12:0ACP) + Nicotinamide adenine dinucleotide  (cytosol)
   Genes: AFE_RS01980

20. 3-oxoacyl-[acyl-carrier-protein] synthase (n-C14:0) (3OAS140), EC 2.3.1.86
   Dodecanoyl-ACP (n-C12:0ACP) + H+ + Malonyl-[acyl-carrier protein] -> 3-Oxotetradecanoyl-[acyl-carrier protein] + Acyl carrier protein + CO2  (cytosol)
   Genes: AFE_RS03760 or fabF

21. 3-oxoacyl-[acyl-carrier-protein] reductase (n-C14:0) (3OAR140), EC 2.3.1.86
   3-Oxotetradecanoyl-[acyl-carrier protein] + H+ + Nicotinamide adenine dinucleotide phosphate - reduced <-> (R)-3-Hydroxytetradecanoyl-[acyl-carrier protein] + Nicotinamide adenine dinucleotide phosphate  (cytosol)
   Genes: fabG or AFE_RS00610

22. 3-hydroxyacyl-[acyl-carrier-protein] dehydratase (n-C14:0) (3HAD140), EC 4.2.1.59
   (R)-3-Hydroxytetradecanoyl-[acyl-carrier protein] -> H2O + Trans-Tetradec-2-enoyl-[acyl-carrier protein]  (cytosol)
   Genes: fabZ

23. Enoyl-[acyl-carrier-protein] reductase (NADH) (n-C14:0) (EAR140x), EC 2.3.1.-
   H+ + Nicotinamide adenine dinucleotide - reduced + Trans-Tetradec-2-enoyl-[acyl-carrier protein] -> Myristoyl-ACP (n-C14:0ACP) + Nicotinamide adenine dinucleotide  (cytosol)
   Genes: AFE_RS01980

24. 3-oxoacyl-[acyl-carrier-protein] synthase (n-C16:0) (3OAS160), EC 2.3.1.86
   H+ + Malonyl-[acyl-carrier protein] + Myristoyl-ACP (n-C14:0ACP) -> 3-Oxohexadecanoyl-[acyl-carrier protein] + Acyl carrier protein + CO2  (cytosol)
   Genes: AFE_RS03760 or fabF

25. 3-oxoacyl-[acyl-carrier-protein] reductase (n-C16:0) (3OAR160), EC 2.3.1.86
   3-Oxohexadecanoyl-[acyl-carrier protein] + H+ + Nicotinamide adenine dinucleotide phosphate - reduced <-> R-3-hydroxypalmitoyl-[acyl-carrier protein] + Nicotinamide adenine dinucleotide phosphate  (cytosol)
   Genes: fabG or AFE_RS00610

26. 3-hydroxyacyl-[acyl-carrier-protein] dehydratase (n-C16:0) (3HAD160), EC 4.2.1.59
   R-3-hydroxypalmitoyl-[acyl-carrier protein] -> H2O + Trans-Hexadec-2-enoyl-[acyl-carrier protein]  (cytosol)
   Genes: fabZ

27. Enoyl-[acyl-carrier-protein] reductase (NADH) (n-C16:0) (EAR160x), EC 1.3.1.9
   H+ + Nicotinamide adenine dinucleotide - reduced + Trans-Hexadec-2-enoyl-[acyl-carrier protein] -> Nicotinamide adenine dinucleotide + Palmitoyl-ACP (n-C16:0ACP)  (cytosol)
   Genes: AFE_RS01980

28. 3-oxoacyl-[acyl-carrier-protein] synthase (n-C18:0) (3OAS180), EC 2.3.1.41
   H+ + Malonyl-[acyl-carrier protein] + Palmitoyl-ACP (n-C16:0ACP) -> 3-Oxooctadecanoyl-[acyl-carrier protein] + Acyl carrier protein + CO2  (cytosol)
   Genes: AFE_RS03760 or fabF

29. 3-oxoacyl-[acyl-carrier-protein] reductase (n-C18:0) (3OAR180), EC 1.1.1.100
   3-Oxooctadecanoyl-[acyl-carrier protein] + H+ + Nicotinamide adenine dinucleotide phosphate - reduced <-> (R)-3-Hydroxyoctadecanoyl-[acyl-carrier protein] + Nicotinamide adenine dinucleotide phosphate  (cytosol)
   Genes: fabG or AFE_RS00610

30. 3-hydroxyacyl-[acyl-carrier-protein] dehydratase (n-C18:0) (3HAD180), EC 4.2.1.61
   (R)-3-Hydroxyoctadecanoyl-[acyl-carrier protein] -> H2O + Trans-octadec-2-enoyl-[acyl-carrier protein]  (cytosol)
   Genes: fabZ

31. Enoyl-[acyl-carrier-protein] reductase (NADH) (n-C18:0) (EAR180x), EC 1.3.1.9
   H+ + Nicotinamide adenine dinucleotide - reduced + Trans-octadec-2-enoyl-[acyl-carrier protein] -> Nicotinamide adenine dinucleotide + Octadecanoyl-ACP (n-C18:0ACP)  (cytosol)
   Genes: AFE_RS01980

32. Enoyl-[acyl-carrier-protein] reductase (NADPH) (n-C18:0) (EAR180y), EC 1.3.1.10
   H+ + Nicotinamide adenine dinucleotide phosphate - reduced + Trans-octadec-2-enoyl-[acyl-carrier protein] -> Nicotinamide adenine dinucleotide phosphate + Octadecanoyl-ACP (n-C18:0ACP)  (cytosol)
   Genes: AFE_RS01980

33. Acyl-[acyl-carrier-protein] synthetase (n-C14:0) (AACPS1), EC 6.2.1.20
   Acyl carrier protein + ATP + Tetradecanoate (n-C14:0) -> AMP + Myristoyl-ACP (n-C14:0ACP) + Diphosphate  (cytosol)
   Genes: AFE_RS00280 or AFE_RS01025

34. Acyl-[acyl-carrier-protein] synthetase  (n-C14:1) (AACPS2), EC 6.2.1.20
   Acyl carrier protein + ATP + Tetradecenoate (n-C14:1) -> AMP + Diphosphate + Cis-tetradec-7-enoyl-[acyl-carrier protein] (n-C14:1)  (cytosol)
   Genes: AFE_RS00280 or AFE_RS01025

35. 3-oxoacyl-[acyl-carrier-protein] synthase (n-C16:1) (3OAS161), EC 2.3.1.41
   H+ + Malonyl-[acyl-carrier protein] + Cis-tetradec-7-enoyl-[acyl-carrier protein] (n-C14:1) -> 3-oxo-cis-palm-9-eoyl-[acyl-carrier protein] + Acyl carrier protein + CO2  (cytosol)
   Genes: AFE_RS03760 or fabF

36. 3-oxoacyl-[acyl-carrier-protein] reductase (n-C16:1) (3OAR161), EC 1.1.1.100
   3-oxo-cis-palm-9-eoyl-[acyl-carrier protein] + H+ + Nicotinamide adenine dinucleotide phosphate - reduced -> (R)-3-hydroxy-cis-palm-9-eoyl-[acyl-carrier protein] + Nicotinamide adenine dinucleotide phosphate  (cytosol)
   Genes: fabG or AFE_RS00610

37. 3-hydroxyacyl-[acyl-carrier-protein] dehydratase (n-C16:1) (3HAD161), EC 4.2.1.61
   (R)-3-hydroxy-cis-palm-9-eoyl-[acyl-carrier protein] -> H2O + Trans-3-cis-9-palmitoleoyl-[acyl-carrier protein]  (cytosol)
   Genes: fabZ

38. Enoyl-[acyl-carrier-protein] reductase (NADH) (n-C16:1) (EAR161x), EC 1.3.1.9
   H+ + Nicotinamide adenine dinucleotide - reduced + Trans-3-cis-9-palmitoleoyl-[acyl-carrier protein] -> Cis-hexadec-9-enoyl-[acyl-carrier protein] (n-C16:1) + Nicotinamide adenine dinucleotide  (cytosol)
   Genes: AFE_RS01980

39. 3-oxoacyl-[acyl-carrier-protein] synthase (n-C18:1) (3OAS181), EC 2.3.1.179
   H+ + Cis-hexadec-9-enoyl-[acyl-carrier protein] (n-C16:1) + Malonyl-[acyl-carrier protein] -> 3-oxo-cis-vacc-11-enoyl-[acyl-carrier protein] + Acyl carrier protein + CO2  (cytosol)
   Genes: AFE_RS03760 or fabF

40. 3-oxoacyl-[acyl-carrier-protein] reductase (n-C18:1) (3OAR181), EC 1.1.1.100
   3-oxo-cis-vacc-11-enoyl-[acyl-carrier protein] + H+ + Nicotinamide adenine dinucleotide phosphate - reduced -> (R)-3-hydroxy-cis-vacc-11-enoyl-[acyl-carrier protein] + Nicotinamide adenine dinucleotide phosphate  (cytosol)
   Genes: fabG or AFE_RS00610

41. 3-hydroxyacyl-[acyl-carrier-protein] dehydratase (n-C18:1) (3HAD181), EC 4.2.1.61
   (R)-3-hydroxy-cis-vacc-11-enoyl-[acyl-carrier protein] -> H2O + Trans-3-cis-11-vacceoyl-[acyl-carrier protein]  (cytosol)
   Genes: fabZ

42. Enoyl-[acyl-carrier-protein] reductase (NADH) (n-C18:1) (EAR181x), EC 1.3.1.9
   H+ + Nicotinamide adenine dinucleotide - reduced + Trans-3-cis-11-vacceoyl-[acyl-carrier protein] -> Nicotinamide adenine dinucleotide + Cis-octadec-11-enoyl-[acyl-carrier protein] (n-C18:1)  (cytosol)
   Genes: AFE_RS01980

43. Enoyl-[acyl-carrier-protein] reductase (NADPH) (n-C18:1) (EAR181y), EC 1.3.1.10
   H+ + Nicotinamide adenine dinucleotide phosphate - reduced + Trans-3-cis-11-vacceoyl-[acyl-carrier protein] -> Nicotinamide adenine dinucleotide phosphate + Cis-octadec-11-enoyl-[acyl-carrier protein] (n-C18:1)  (cytosol)
   Genes: AFE_RS01980

44. Acyl-[acyl-carrier-protein] synthetase  (n-C16:0) (AACPS3), EC 6.2.1.20
   Acyl carrier protein + ATP + Hexadecanoate (n-C16:0) -> AMP + Palmitoyl-ACP (n-C16:0ACP) + Diphosphate  (cytosol)
   Genes: AFE_RS00280 or AFE_RS01025

45. Acyl-[acyl-carrier-protein] synthetase  (n-C16:1) (AACPS4)
   Acyl carrier protein + ATP + Hexadecenoate (n-C16:1) -> AMP + Cis-hexadec-9-enoyl-[acyl-carrier protein] (n-C16:1) + Diphosphate  (cytosol)
   Genes: AFE_RS00280 or AFE_RS01025

46. Acyl-[acyl-carrier-protein] synthetase  (n-C18:1) (AACPS5)
   Acyl carrier protein + ATP + Octadecenoate (n-C18:1) -> AMP + Cis-octadec-11-enoyl-[acyl-carrier protein] (n-C18:1) + Diphosphate  (cytosol)
   Genes: AFE_RS00280 or AFE_RS01025

47. Acyl-[acyl-carrier-protein] synthetase  (n-C18:0) (AACPS6), EC 6.2.1.20
   Acyl carrier protein + ATP + Octadecanoate (n-C18:0) -> AMP + Octadecanoyl-ACP (n-C18:0ACP) + Diphosphate  (cytosol)
   Genes: AFE_RS00280 or AFE_RS01025

48. Acyl-[acyl-carrier-protein] synthetase  (n-C12:0) (AACPS7), EC 6.2.1.
   Acyl carrier protein + ATP + Dodecanoate (n-C12:0) -> AMP + Dodecanoyl-ACP (n-C12:0ACP) + Diphosphate  (cytosol)
   Genes: AFE_RS00280 or AFE_RS01025

49. Acyl-[acyl-carrier-protein] synthetase  (n-C10:0) (AACPS8), EC 6.2.1.20
   Acyl carrier protein + ATP + Decanoate (n-C10:0) -> AMP + Decanoyl-ACP (n-C10:0ACP) + Diphosphate  (cytosol)
   Genes: AFE_RS00280 or AFE_RS01025

50. Acyl-[acyl-carrier-protein] synthetase  (n-C8:0) (AACPS9), EC 6.2.1.
   Acyl carrier protein + ATP + Octanoate (n-C8:0) -> AMP + Octanoyl-ACP (n-C8:0ACP) + Diphosphate  (cytosol)
   Genes: AFE_RS00280 or AFE_RS01025

51. Fatty-acyl-ACP hydrolase (FA80ACPHi), EC 3.1.2.21
   H2O + Octanoyl-ACP (n-C8:0ACP) -> Acyl carrier protein + H+ + Octanoate (n-C8:0)  (cytosol)

52. Enoyl-[acyl-carrier-protein] reductase (NADPH) (n-C16:1) (EAR161y), EC 1.3.1.10
   H+ + Nicotinamide adenine dinucleotide phosphate - reduced + Trans-3-cis-9-palmitoleoyl-[acyl-carrier protein] -> Cis-hexadec-9-enoyl-[acyl-carrier protein] (n-C16:1) + Nicotinamide adenine dinucleotide phosphate  (cytosol)
   Genes: AFE_RS01980

53. Enoyl-[acyl-carrier-protein] reductase (NADPH) (n-C16:0) (EAR160y), EC 1.3.1.10
   H+ + Nicotinamide adenine dinucleotide phosphate - reduced + Trans-Hexadec-2-enoyl-[acyl-carrier protein] -> Nicotinamide adenine dinucleotide phosphate + Palmitoyl-ACP (n-C16:0ACP)  (cytosol)
   Genes: AFE_RS01980

54. Enoyl-[acyl-carrier-protein] reductase (NADPH) (n-C14:0) (EAR140y), EC 2.3.1.86
   H+ + Nicotinamide adenine dinucleotide phosphate - reduced + Trans-Tetradec-2-enoyl-[acyl-carrier protein] -> Myristoyl-ACP (n-C14:0ACP) + Nicotinamide adenine dinucleotide phosphate  (cytosol)
   Genes: AFE_RS01980

55. Enoyl-[acyl-carrier-protein] reductase (NADPH) (n-C12:0) (EAR120y), EC 2.3.1.86
   H+ + Nicotinamide adenine dinucleotide phosphate - reduced + Trans-Dodec-2-enoyl-[acyl-carrier protein] -> Dodecanoyl-ACP (n-C12:0ACP) + Nicotinamide adenine dinucleotide phosphate  (cytosol)
   Genes: AFE_RS01980

56. Enoyl-[acyl-carrier-protein] reductase (NADPH) (n-C10:0) (EAR100y), EC 2.3.1.86
   H+ + Nicotinamide adenine dinucleotide phosphate - reduced + Trans-Dec-2-enoyl-[acyl-carrier protein] -> Decanoyl-ACP (n-C10:0ACP) + Nicotinamide adenine dinucleotide phosphate  (cytosol)
   Genes: AFE_RS01980

57. Trans-2-decenoyl-ACP isomerase (T2DECAI)
   Trans-Dec-2-enoyl-[acyl-carrier protein] <-> Cis-dec-3-enoyl-[acyl-carrier protein] (n-C10:1)  (cytosol)
   Genes: fabZ

58. 3-oxoacyl-[acyl-carrier-protein] synthase (n-C12:1) (3OAS121), EC 2.3.1.41
   Cis-dec-3-enoyl-[acyl-carrier protein] (n-C10:1) + H+ + Malonyl-[acyl-carrier protein] -> 3-oxo-cis-dodec-5-enoyl-[acyl-carrier protein] + Acyl carrier protein + CO2  (cytosol)
   Genes: AFE_RS03760 or fabF

59. 3-oxoacyl-[acyl-carrier-protein] reductase (n-C12:1) (3OAR121), EC 1.1.1.100
   3-oxo-cis-dodec-5-enoyl-[acyl-carrier protein] + H+ + Nicotinamide adenine dinucleotide phosphate - reduced -> (R)-3-hydroxy-cis-dodec-5-enoyl-[acyl-carrier protein] + Nicotinamide adenine dinucleotide phosphate  (cytosol)
   Genes: fabG or AFE_RS00610

60. 3-hydroxyacyl-[acyl-carrier-protein] dehydratase (n-C12:1) (3HAD121), EC 4.2.1.61
   (R)-3-hydroxy-cis-dodec-5-enoyl-[acyl-carrier protein] -> H2O + Trans-3-cis-5-dodecenoyl-[acyl-carrier protein]  (cytosol)
   Genes: fabZ

61. Enoyl-[acyl-carrier-protein] reductase (NADH) (n-C12:1) (EAR121x), EC 1.3.1.9
   H+ + Nicotinamide adenine dinucleotide - reduced + Trans-3-cis-5-dodecenoyl-[acyl-carrier protein] -> Cis-dodec-5-enoyl-[acyl-carrier protein] (n-C12:1) + Nicotinamide adenine dinucleotide  (cytosol)
   Genes: AFE_RS01980

62. 3-oxoacyl-[acyl-carrier-protein] synthase (n-C14:1) (3OAS141), EC 2.3.1.41
   Cis-dodec-5-enoyl-[acyl-carrier protein] (n-C12:1) + H+ + Malonyl-[acyl-carrier protein] -> 3-oxo-cis-myristol-7-eoyl-[acyl-carrier protein] + Acyl carrier protein + CO2  (cytosol)
   Genes: AFE_RS03760 or fabF

63. 3-oxoacyl-[acyl-carrier-protein] reductase (n-C14:1) (3OAR141), EC 1.1.1.100
   3-oxo-cis-myristol-7-eoyl-[acyl-carrier protein] + H+ + Nicotinamide adenine dinucleotide phosphate - reduced -> (R)-3-hydroxy-cis-myristol-7-eoyl-[acyl-carrier protein] + Nicotinamide adenine dinucleotide phosphate  (cytosol)
   Genes: fabG or AFE_RS00610

64. 3-hydroxyacyl-[acyl-carrier-protein] dehydratase (n-C14:1) (3HAD141), EC 4.2.1.61
   (R)-3-hydroxy-cis-myristol-7-eoyl-[acyl-carrier protein] -> H2O + Trans-3-cis-7-myristoleoyl-[acyl-carrier protein]  (cytosol)
   Genes: fabZ

65. Enoyl-[acyl-carrier-protein] reductase (NADH) (n-C14:1) (EAR141x), EC 1.3.1.9
   H+ + Nicotinamide adenine dinucleotide - reduced + Trans-3-cis-7-myristoleoyl-[acyl-carrier protein] -> Nicotinamide adenine dinucleotide + Cis-tetradec-7-enoyl-[acyl-carrier protein] (n-C14:1)  (cytosol)
   Genes: AFE_RS01980

66. Enoyl-[acyl-carrier-protein] reductase (NADPH) (n-C14:1) (EAR141y), EC 1.3.1.10
   H+ + Nicotinamide adenine dinucleotide phosphate - reduced + Trans-3-cis-7-myristoleoyl-[acyl-carrier protein] -> Nicotinamide adenine dinucleotide phosphate + Cis-tetradec-7-enoyl-[acyl-carrier protein] (n-C14:1)  (cytosol)
   Genes: AFE_RS01980

67. Enoyl-[acyl-carrier-protein] reductase (NADPH) (n-C12:1) (EAR121y), EC 1.3.1.10
   H+ + Nicotinamide adenine dinucleotide phosphate - reduced + Trans-3-cis-5-dodecenoyl-[acyl-carrier protein] -> Cis-dodec-5-enoyl-[acyl-carrier protein] (n-C12:1) + Nicotinamide adenine dinucleotide phosphate  (cytosol)
   Genes: AFE_RS01980

68. Enoyl-[acyl-carrier-protein] reductase (NADPH) (n-C8:0) (EAR80y), EC 2.3.1.86
   H+ + Nicotinamide adenine dinucleotide phosphate - reduced + Trans-Oct-2-enoyl-[acyl-carrier protein] -> Nicotinamide adenine dinucleotide phosphate + Octanoyl-ACP (n-C8:0ACP)  (cytosol)
   Genes: AFE_RS01980

69. Enoyl-[acyl-carrier-protein] reductase (NADPH) (n-C6:0) (EAR60y), EC 2.3.1.86
   H+ + Nicotinamide adenine dinucleotide phosphate - reduced + Trans-Hex-2-enoyl-[acyl-carrier protein] -> Hexanoyl-ACP (n-C6:0ACP) + Nicotinamide adenine dinucleotide phosphate  (cytosol)
   Genes: AFE_RS01980

70. Enoyl-[acyl-carrier-protein] reductase (NADPH) (n-C4:0) (EAR40y), EC 2.3.1.86
   But-2-enoyl-[acyl-carrier protein] + H+ + Nicotinamide adenine dinucleotide phosphate - reduced -> Butyryl-ACP (n-C4:0ACP) + Nicotinamide adenine dinucleotide phosphate  (cytosol)
   Genes: AFE_RS01980

71. D-alanine-D-alanine ligase (reversible) (ALAALAr), EC 6.3.2.4
   2 D-Alanine + ATP <-> ADP + D-Alanyl-D-alanine + H+ + Phosphate  (cytosol)
   Genes: AFE_RS00955

72. UDP-N-acetylmuramoyl-L-alanyl-D-glutamyl-meso-2,6-diaminopimeloyl-D-alanyl-D-alanine synthetase (UGMDDS), EC 6.3.2.10
   D-Alanyl-D-alanine + ATP + UDP-N-acetylmuramoyl-L-alanyl-D-gamma-glutamyl-meso-2,6-diaminopimelate -> ADP + H+ + Phosphate + UDP-N-acetylmuramoyl-L-alanyl-D-glutamyl-meso-2,6-diaminopimeloyl-D-alanyl-D-alanine  (cytosol)
   Genes: AFE_RS00990

73. Phospho-N-acetylmuramoyl-pentapeptide-transferase (meso-2,6-diaminopimelate) (PAPPT3), EC 2.7.8.13
   Undecaprenyl phosphate + UDP-N-acetylmuramoyl-L-alanyl-D-glutamyl-meso-2,6-diaminopimeloyl-D-alanyl-D-alanine -> Undecaprenyl-diphospho-N-acetylmuramoyl-L-alanyl-D-glutamyl-meso-2,6-diaminopimeloyl-D-alanyl-D-alanine + UMP  (cytosol)
   Genes: mraY

74. UDP-N-acetylglucosamine-N-acetylmuramyl-(pentapeptide)pyrophosphoryl-undecaprenol N-acetylglucosamine transferase (UAGPT3), EC 2.4.1.227
   UDP-N-acetyl-D-glucosamine + Undecaprenyl-diphospho-N-acetylmuramoyl-L-alanyl-D-glutamyl-meso-2,6-diaminopimeloyl-D-alanyl-D-alanine -> H+ + Undecaprenyl-diphospho-N-acetylmuramoyl-(N-acetylglucosamine)-L-ala-D-glu-meso-2,6-diaminopimeloyl-D-ala-D-ala + UDP  (cytosol)
   Genes: murG

75. Fatty-acid-CoA thioesterase (octanoate) (FACOAE80)
   H2O + Octanoyl-CoA (n-C8:0CoA) -> Coenzyme A + H+ + Octanoate (n-C8:0)  (cytosol)

76. Fatty-acid-CoA ligase (dodecanoate transport via vectoral Co-A coupling) (FACOAL120t2pp)
   ATP [cytosol] + Coenzyme A [cytosol] + Dodecanoate (n-C12:0) [periplasm] + H+ [periplasm] -> AMP [cytosol] + Dodecanoyl-CoA (n-C12:0CoA) [cytosol] + H+ [cytosol] + Diphosphate [cytosol]
   Genes: AFE_RS01025

77. Fatty-acid-CoA thioesterase (dodecanoate) (FACOAE120), EC 3.1.2.2
   Dodecanoyl-CoA (n-C12:0CoA) + H2O -> Coenzyme A + Dodecanoate (n-C12:0) + H+  (cytosol)

78. Fatty-acid-CoA ligase (tetradecanoate transport via vectoral Co-A coupling) (FACOAL140t2pp)
   ATP [cytosol] + Coenzyme A [cytosol] + H+ [periplasm] + Tetradecanoate (n-C14:0) [periplasm] -> AMP [cytosol] + H+ [cytosol] + Diphosphate [cytosol] + Tetradecanoyl-CoA (n-C14:0CoA) [cytosol]
   Genes: AFE_RS01025

79. Fatty-acid-CoA thioesterase (tetradecanoate) (FACOAE140), EC 3.1.2.2
   H2O + Tetradecanoyl-CoA (n-C14:0CoA) -> Coenzyme A + H+ + Tetradecanoate (n-C14:0)  (cytosol)

80. Fatty-acid-CoA ligase (tetradecenoate transport via vectoral Co-A coupling) (FACOAL141t2pp)
   ATP [cytosol] + Coenzyme A [cytosol] + H+ [periplasm] + Tetradecenoate (n-C14:1) [periplasm] -> AMP [cytosol] + H+ [cytosol] + Diphosphate [cytosol] + Tetradecenoyl-CoA (n-C14:1CoA) [cytosol]
   Genes: AFE_RS01025

81. Fatty-acid-CoA thioesterase (tetradecenoate) (FACOAE141)
   H2O + Tetradecenoyl-CoA (n-C14:1CoA) -> Coenzyme A + H+ + Tetradecenoate (n-C14:1)  (cytosol)

82. Fatty-acid-CoA ligase (hexadecanoate transport via vectoral Co-A coupling) (FACOAL160t2pp)
   ATP [cytosol] + Coenzyme A [cytosol] + H+ [periplasm] + Hexadecanoate (n-C16:0) [periplasm] -> AMP [cytosol] + H+ [cytosol] + Palmitoyl-CoA (n-C16:0CoA) [cytosol] + Diphosphate [cytosol]
   Genes: AFE_RS01025

83. Fatty-acid-CoA thioesterase (hexadecanoate) (FACOAE160), EC 3.1.2.22
   H2O + Palmitoyl-CoA (n-C16:0CoA) -> Coenzyme A + H+ + Hexadecanoate (n-C16:0)  (cytosol)

84. Fatty-acid-CoA ligase (hexadecenoate transport via vectoral Co-A coupling) (FACOAL161t2pp)
   ATP [cytosol] + Coenzyme A [cytosol] + H+ [periplasm] + Hexadecenoate (n-C16:1) [periplasm] -> AMP [cytosol] + H+ [cytosol] + Hexadecenoyl-CoA (n-C16:1CoA) [cytosol] + Diphosphate [cytosol]
   Genes: AFE_RS01025

85. Fatty-acid-CoA thioesterase (hexadecenoate) (FACOAE161)
   H2O + Hexadecenoyl-CoA (n-C16:1CoA) -> Coenzyme A + H+ + Hexadecenoate (n-C16:1)  (cytosol)

86. Fatty-acid-CoA ligase (octadecanoate transport via vectoral Co-A coupling) (FACOAL180t2pp)
   ATP [cytosol] + Coenzyme A [cytosol] + H+ [periplasm] + Octadecanoate (n-C18:0) [periplasm] -> AMP [cytosol] + H+ [cytosol] + Diphosphate [cytosol] + Stearoyl-CoA (n-C18:0CoA) [cytosol]
   Genes: AFE_RS01025

87. Fatty-acid-CoA thioesterase (octadecanoate) (FACOAE180), EC 3.1.2.2
   H2O + Stearoyl-CoA (n-C18:0CoA) -> Coenzyme A + H+ + Octadecanoate (n-C18:0)  (cytosol)

88. Fatty-acid-CoA ligase (octadecenoate transport via vectoral Co-A coupling) (FACOAL181t2pp)
   ATP [cytosol] + Coenzyme A [cytosol] + H+ [periplasm] + Octadecenoate (n-C18:1) [periplasm] -> AMP [cytosol] + H+ [cytosol] + Octadecenoyl-CoA (n-C18:1CoA) [cytosol] + Diphosphate [cytosol]
   Genes: AFE_RS01025

89. Fatty-acid-CoA thioesterase (octadecenoate) (FACOAE181)
   H2O + Octadecenoyl-CoA (n-C18:1CoA) -> Coenzyme A + H+ + Octadecenoate (n-C18:1)  (cytosol)

90. Fatty-acid-CoA ligase (hexanoate transport via vectoral Co-A coupling) (FACOAL60t2pp)
   ATP [cytosol] + Coenzyme A [cytosol] + H+ [periplasm] + Hexanoate (n-C6:0) [periplasm] -> AMP [cytosol] + H+ [cytosol] + Hexanoyl-CoA (n-C6:0CoA) [cytosol] + Diphosphate [cytosol]
   Genes: AFE_RS01025

91. Fatty-acid-CoA thioesterase (hexanoate) (FACOAE60)
   H2O + Hexanoyl-CoA (n-C6:0CoA) -> Coenzyme A + H+ + Hexanoate (n-C6:0)  (cytosol)

92. Glucosamine-1-phosphate N-acetyltransferase (G1PACT), EC 2.3.1.157
   Acetyl-CoA + D-Glucosamine 1-phosphate -> N-Acetyl-D-glucosamine 1-phosphate + Coenzyme A + H+  (cytosol)
   Genes: murU or glmU

93. UDP-N-acetylglucosamine diphosphorylase (UAGDP), EC 2.7.7.23
   N-Acetyl-D-glucosamine 1-phosphate + H+ + UTP -> Diphosphate + UDP-N-acetyl-D-glucosamine  (cytosol)
   Genes: murU or glmU

94. UDP-N-acetylglucosamine 1-carboxyvinyltransferase (UAGCVT), EC 2.5.1.7
   Phosphoenolpyruvate + UDP-N-acetyl-D-glucosamine -> Phosphate + UDP-N-acetyl-3-O-(1-carboxyvinyl)-D-glucosamine  (cytosol)
   Genes: murA

95. UDP-N-acetylenolpyruvoylglucosamine reductase (UAPGR), EC 1.3.1.98
   H+ + Nicotinamide adenine dinucleotide phosphate - reduced + UDP-N-acetyl-3-O-(1-carboxyvinyl)-D-glucosamine -> Nicotinamide adenine dinucleotide phosphate + UDP-N-acetylmuramate  (cytosol)
   Genes: murB

96. UDP-N-acetylmuramoyl-L-alanine synthetase (UAMAS), EC 6.3.2.8
   L-Alanine + ATP + UDP-N-acetylmuramate -> ADP + H+ + Phosphate + UDP-N-acetylmuramoyl-L-alanine  (cytosol)
   Genes: murC

97. UDP-N-acetylmuramoyl-L-alanyl-D-glutamate synthetase (UAMAGS), EC 6.3.2.9
   ATP + D-Glutamate + UDP-N-acetylmuramoyl-L-alanine -> ADP + H+ + Phosphate + UDP-N-acetylmuramoyl-L-alanyl-D-glutamate  (cytosol)
   Genes: murD

98. UDP-N-acetylmuramoyl-L-alanyl-D-glutamyl-meso-2,6-diaminopimelate synthetase (UAAGDS), EC 6.3.2.13
   Meso-2,6-Diaminoheptanedioate + ATP + UDP-N-acetylmuramoyl-L-alanyl-D-glutamate -> ADP + H+ + Phosphate + UDP-N-acetylmuramoyl-L-alanyl-D-gamma-glutamyl-meso-2,6-diaminopimelate  (cytosol)
   Genes: AFE_RS00995

99. Alpha-D-glucose cytidylyltransferase (G1PCTYT), EC 2.7.7.33
   CTP + D-Glucose 1-phosphate + H+ <-> Diphosphate + CDP-glucose  (cytosol)

100. CDP glucose 4 6 dehydratase (CDPGLC46DH), EC 4.2.1.45
   CDP-glucose -> H2O + CDP-4-dehydro-6-deoxy-D-glucose  (cytosol)

101. CDP 4 dehydro 6 deoxyglucose reductase (CDP4D6DGLCRx)
   H+ + Nicotinamide adenine dinucleotide - reduced + CDP-4-dehydro-6-deoxy-D-glucose -> H2O + Nicotinamide adenine dinucleotide + CDP-4-dehydro-3-6-dideoxy-D-glucose  (cytosol)

102. CDP abequose synthase (CDPABEQS)
   H+ + Nicotinamide adenine dinucleotide - reduced + CDP-4-dehydro-3-6-dideoxy-D-glucose -> Nicotinamide adenine dinucleotide + CDP-abequose  (cytosol)

103. Abequosyl transferase (UDCPAT)
   CDP-abequose + Undecaprenyl diphosphate galactose-rhamnose-mannose -> CDP + H+ + Undecaprenyl diphosphate galactose-rhamnose-mannose-abequose  (cytosol)

104. O-antigen Acetyl-Transferase (OACT)
   Acetyl-CoA + Undecaprenyl diphosphate galactose-rhamnose-mannose-abequose -> Coenzyme A + Undecaprenyl diphosphate galactose-rhamnose-mannose-abequose-acetyl  (cytosol)

105. Glucose-1-phosphate thymidylyltransferase (G1PTT), EC 2.7.7.24
   DTTP + D-Glucose 1-phosphate + H+ -> DTDPglucose + Diphosphate  (cytosol)
   Genes: rfbA

106. DTDPglucose 4,6-dehydratase (TDPGDH), EC 4.2.1.46
   DTDPglucose -> DTDP-4-dehydro-6-deoxy-D-glucose + H2O  (cytosol)
   Genes: rfbB

107. DTDP-4-dehydrorhamnose 3,5-epimerase (TDPDRE), EC 5.1.3.13
   DTDP-4-dehydro-6-deoxy-D-glucose -> DTDP-4-dehydro-6-deoxy-L-mannose  (cytosol)
   Genes: rfbC

108. DTDP-4-dehydrorhamnose reductase (TDPDRR), EC 1.1.1.133
   DTDP-4-dehydro-6-deoxy-L-mannose + H+ + Nicotinamide adenine dinucleotide phosphate - reduced -> DTDP-L-rhamnose + Nicotinamide adenine dinucleotide phosphate  (cytosol)
   Genes: rfbD

109. Rhamnosyl transferase (UDCPRT)
   DTDP-L-rhamnose + Undecaprenyl diphosphate galactose -> DTDP + H+ + Undecaprenyl diphosphate galactose-rhamnose  (cytosol)

110. Mannosyl transferase (UDCPMT)
   GDP-D-mannose + Undecaprenyl diphosphate galactose-rhamnose -> GDP + H+ + Undecaprenyl diphosphate galactose-rhamnose-mannose  (cytosol)

111. UTP-glucose-1-phosphate uridylyltransferase (irreversible) (GALUi), EC 2.7.7.9
   D-Glucose 1-phosphate + H+ + UTP -> Diphosphate + UDPglucose  (cytosol)
   Genes: galU

112. UDPglucose 6-dehydrogenase (UDPGD), EC 1.1.1.22
   H2O + 2 Nicotinamide adenine dinucleotide + UDPglucose -> 3 H+ + 2 Nicotinamide adenine dinucleotide - reduced + UDP-D-glucuronate  (cytosol)
   Genes: AFE_RS02905 or AFE_RS06305 or AFE_RS06595

113. Glutamine-fructose-6-phosphate transaminase (GF6PTA), EC 2.6.1.16
   D-Fructose 6-phosphate + L-Glutamine -> D-Glucosamine 6-phosphate + L-Glutamate  (cytosol)
   Genes: glmS

114. Phosphoglucosamine mutase (PGAMT), EC 5.4.2.10
   D-Glucosamine 1-phosphate <-> D-Glucosamine 6-phosphate  (cytosol)
   Genes: glmM

115. Glutamate racemase (GLUR), EC 5.1.1.3
   D-Glutamate <-> L-Glutamate  (cytosol)
   Genes: murI

116. Myo-inositol 1-phosphatase (MI1PP), EC 3.1.3.25
   H2O + 1D-myo-Inositol 1-phosphate -> Myo-Inositol + Phosphate  (cytosol)
   Genes: AFE_RS03160 or AFE_RS14915

117. Undecaprenyl-diphosphatase (UDCPDP)
   H2O + Undecaprenyl diphosphate -> H+ + Phosphate + Undecaprenyl phosphate  (cytosol)
   Genes: AFE_RS03000

118. Undecaprenol-phosphate galactosephosphotransferase (UDCPGT)
   2 H+ + Undecaprenyl phosphate + UDPgalactose -> UMP + Undecaprenyl diphosphate galactose  (cytosol)

119. Undecaprenyl phosphate 4-amino-4-deoxy L-arabinose synthase (UPLA4NT)
   Undecaprenyl phosphate + Uridine 5''-diphospho-{beta}-4-deoxy-4-amino-L-arabinose -> Undecaprenyl phosphate-4-amino-4-deoxy-L-arabinose + UDP  (cytosol)
   Genes: AFE_RS01060 or WP_012536749.1

120. Undecaprenyl-diphosphatase (periplasm) (UDCPDPex)
   H2O + Undecaprenyl diphosphate -> H+ + Phosphate + Undecaprenyl phosphate  (extracellular space)
   Genes: AFE_RS03000

121. GDP-mannose phyrophosphatase (GDPMNP), EC 3.6.1.21
   GDP-D-mannose + H2O -> GMP + 2 H+ + D-Mannose 1-phosphate  (cytosol)

122. Mannose-1-phosphate guanylyltransferase (GDP) (MAN1PT2), EC 2.7.7.22
   GDP + H+ + D-Mannose 1-phosphate -> GDP-D-mannose + Phosphate  (cytosol)
   Genes: AFE_RS13585 or AFE_RS06410 or WP_041645777.1

Genes: fabZ, fabG, AFE_RS00610, AFE_RS03760, fabF, AFE_RS00280, AFE_RS01025, AFE_RS00955, AFE_RS01980, murU, glmU, rfbA, galU, glmS, murI, AFE_RS13585, AFE_RS06410, WP_041645777.1, AFE_RS03160, AFE_RS14915, mraY, glmM, rfbC, rfbD, rfbB, AFE_RS00995, murA, murG, murD, murC, murB, AFE_RS03000, AFE_RS02905, AFE_RS06305, AFE_RS06595, AFE_RS00990, AFE_RS01060, WP_012536749.1